A KEGG organism pathway
Organism: Candidatus Azobacteroides pseudotrichonymphae (Prokaryotes > Bacteria > Bacteroidota > Azobacteroides)
The steps and any description are KEGG's general ones. This genome's genes are matched to them by orthology.

Reaction sequence 1
1) Chorismate => Anthranilate. Chorismate + Ammonia <=> Anthranilate + Pyruvate + H2O (R00985, EC 4.1.3.27). Catalysed by anthranilate synthase component I: CFPG_020; anthranilate synthase component II: CFPG_389. Alternatively: Chorismate + L-Glutamine <=> Anthranilate + Pyruvate + L-Glutamate (R00986, EC 4.1.3.27). Catalysed by anthranilate synthase component I: CFPG_020; anthranilate synthase component II: CFPG_389.
2) Anthranilate <=> N-(5-Phospho-D-ribosyl)anthranilate. N-(5-Phospho-D-ribosyl)anthranilate + Diphosphate <=> Anthranilate + 5-Phospho-alpha-D-ribose 1-diphosphate (R01073, EC 2.4.2.18). Catalysed by anthranilate phosphoribosyltransferase: CFPG_390.
3) N-(5-Phospho-D-ribosyl)anthranilate <=> 1-(2-Carboxyphenylamino)-1-deoxy-D-ribulose 5-phosphate (R03509, EC 5.3.1.24). Catalysed by phosphoribosylanthranilate isomerase: CFPG_392.
4) 1-(2-Carboxyphenylamino)-1-deoxy-D-ribulose 5-phosphate <=> Indoleglycerol phosphate. 1-(2-Carboxyphenylamino)-1-deoxy-D-ribulose 5-phosphate <=> Indoleglycerol phosphate + CO2 + H2O (R03508, EC 4.1.1.48). Catalysed by indole-3-glycerol phosphate synthase: CFPG_391.
5) Indoleglycerol phosphate <=> L-Tryptophan. L-Serine + Indoleglycerol phosphate <=> L-Tryptophan + D-Glyceraldehyde 3-phosphate + H2O (R02722, EC 4.2.1.20). Catalysed by tryptophan synthase alpha chain: CFPG_393; tryptophan synthase beta chain: CFPG_041.

Reaction sequence 2 (genes listed for only part of it)
1) Phosphoenolpyruvate + D-Erythrose 4-phosphate => 2-Dehydro-3-deoxy-D-arabino-heptonate 7-phosphate. Reaction R01826. No gene is listed for this step.
2) 2-Dehydro-3-deoxy-D-arabino-heptonate 7-phosphate => 3-Dehydroquinate. 2-Dehydro-3-deoxy-D-arabino-heptonate 7-phosphate <=> 3-Dehydroquinate + Orthophosphate (R03083, EC 4.2.3.4). Catalysed by 3-dehydroquinate synthase: CFPG_398.
3) 3-Dehydroquinate <=> 3-Dehydroshikimate. 3-Dehydroquinate <=> 3-Dehydroshikimate + H2O (R03084, EC 4.2.1.10). Catalysed by 3-dehydroquinate dehydratase II: CFPG_321.
4) 3-Dehydroshikimate <=> Shikimate. Reaction R02413. No gene is listed for this step.
5) Shikimate => Shikimate 3-phosphate. ATP + Shikimate <=> ADP + Shikimate 3-phosphate (R02412, EC 2.7.1.71). Catalysed by shikimate kinase: CFPG_199.
6) Shikimate 3-phosphate <=> 5-O-(1-Carboxyvinyl)-3-phosphoshikimate. Phosphoenolpyruvate + Shikimate 3-phosphate <=> Orthophosphate + 5-O-(1-Carboxyvinyl)-3-phosphoshikimate (R03460, EC 2.5.1.19). Catalysed by 3-phosphoshikimate 1-carboxyvinyltransferase: CFPG_751.
7) 5-O-(1-Carboxyvinyl)-3-phosphoshikimate => Chorismate. 5-O-(1-Carboxyvinyl)-3-phosphoshikimate <=> Chorismate + Orthophosphate (R01714, EC 4.2.3.5). Catalysed by chorismate synthase: CFPG_655.

Reaction sequence 3
1) Chorismate <=> Prephenate (R01715, EC 5.4.99.5). Catalysed by chorismate mutase: CFPG_174.
2) Prephenate => Phenylpyruvate. Prephenate <=> Phenylpyruvate + H2O + CO2 (R01373, EC 4.2.1.51). Catalysed by prephenate dehydratase: CFPG_176.
3) Phenylpyruvate <=> L-Phenylalanine. L-Phenylalanine + 2-Oxoglutarate <=> Phenylpyruvate + L-Glutamate (R00694, EC 2.6.1.1, 2.6.1.9). Catalysed by aspartate aminotransferase: CFPG_438, CFPG_356; histidinol-phosphate aminotransferase: CFPG_032.

Reaction sequence 4
1) Chorismate <=> Prephenate. Reaction R01715 (CFPG_174), as in step 1 of reaction sequence 3.
2) Prephenate <=> 3-(4-Hydroxyphenyl)pyruvate. Prephenate + NAD+ <=> 3-(4-Hydroxyphenyl)pyruvate + CO2 + NADH + H+ (R01728, EC 1.3.1.12). Catalysed by prephenate dehydrogenase: CFPG_173.
3) 3-(4-Hydroxyphenyl)pyruvate <=> L-Tyrosine. L-Tyrosine + 2-Oxoglutarate <=> 3-(4-Hydroxyphenyl)pyruvate + L-Glutamate (R00734, EC 2.6.1.1, 2.6.1.9). Catalysed by aspartate aminotransferase: CFPG_438, CFPG_356; histidinol-phosphate aminotransferase: CFPG_032.

Further reactions
L-Arogenate => L-Phenylalanine. L-Arogenate <=> L-Phenylalanine + H2O + CO2 (R00691, EC 4.2.1.51). Catalysed by prephenate dehydratase: CFPG_176.
Indoleglycerol phosphate <=> Indole. Indoleglycerol phosphate <=> Indole + D-Glyceraldehyde 3-phosphate (R02340, EC 4.2.1.20). Catalysed by tryptophan synthase alpha chain: CFPG_393; tryptophan synthase beta chain: CFPG_041.
Indole => L-Tryptophan. L-Serine + Indole <=> L-Tryptophan + H2O (R00674, EC 4.2.1.20). Catalysed by tryptophan synthase alpha chain: CFPG_393; tryptophan synthase beta chain: CFPG_041.

Name of this pathway: Phenylalanine, tyrosine and tryptophan biosynthesis - Candidatus Azobacteroides pseudotrichonymphae
KEGG pathway aps00400
Class: Metabolism > Amino acid metabolism

Modules complete in this genome
Tryptophan biosynthesis, chorismate => tryptophan (M00023)
